A KEGG organism pathway
Organism: Aquella oligotrophica (Prokaryotes > Bacteria > Betaproteobacteria > Aquella)
Projected from a reference pathway through KEGG orthologs, so not all of it need apply to this organism.

[Reaction sequence 1 (genes listed for only part of it)]
1. Pyruvate => (R)-2-Methylmalate. Reaction R07399. No gene is listed for this step.
2. (R)-2-Methylmalate <=> 2-Methylmaleate. (R)-2-Methylmalate <=> 2-Methylmaleate + H2O (R03896, EC 4.2.1.35). Catalysed by 3-isopropylmalate/(R)-2-methylmalate dehydratase large subunit: leuC (CUN60_08210); 3-isopropylmalate/(R)-2-methylmalate dehydratase small subunit: leuD (CUN60_08215).
3. 2-Methylmaleate <=> D-erythro-3-Methylmalate. 2-Methylmaleate + H2O <=> D-erythro-3-Methylmalate (R03898, EC 4.2.1.35). Catalysed by 3-isopropylmalate/(R)-2-methylmalate dehydratase large subunit: leuC; 3-isopropylmalate/(R)-2-methylmalate dehydratase small subunit: leuD.
4. D-erythro-3-Methylmalate <=> 2-Oxobutanoate. 2-Oxobutanoate + CO2 + NADH + H+ <=> D-erythro-3-Methylmalate + NAD+ (R00994, EC 1.1.1.85). Catalysed by 3-isopropylmalate dehydrogenase: leuB (CUN60_08220).

[Further reactions]
* Pyruvate => (S)-2-Acetolactate. (S)-2-Acetolactate + CO2 <=> 2 Pyruvate (R00226, EC 2.2.1.6). Catalysed by acetolactate synthase I/II/III large subunit: ilvB (CUN60_08230), CUN60_11555, CUN60_11575; acetolactate synthase I/III small subunit: CUN60_08235.
* (S)-2-Acetolactate => (R)-Acetoin. (S)-2-Acetolactate <=> (R)-Acetoin + CO2 (R02948, EC 4.1.1.5). Catalysed by acetolactate decarboxylase: budA (CUN60_02875), budA (CUN60_11580).
* Itaconate <=> Itaconyl-CoA. ATP + Itaconate + CoA <=> ADP + Orthophosphate + Itaconyl-CoA (R02404, EC 6.2.1.5). Catalysed by succinyl-CoA synthetase alpha subunit: CUN60_00890; succinyl-CoA synthetase beta subunit: CUN60_00895.

Name of this pathway: C5-Branched dibasic acid metabolism - Aquella oligotrophica
KEGG pathway nba00660
Class: Metabolism > Carbohydrate metabolism
